Organism: Tritonibacter mobilis F1926, genome GCF_000376545.2 (Alphaproteobacteria); 15 of 15 orthologous groups of one pathway present.

- NuoB, NADH:ubiquinone oxidoreductase 20 kD subunit (chain B) or related Fe-S oxidoreductase (COG0377; EC 7.1.1.2): K529_RS09625 (WP_086024407.1, 174 aa)
- NuoD, NADH:ubiquinone oxidoreductase 49 kD subunit (chain D) (COG0649; EC 7.1.1.2): K529_RS09615 (WP_005618558.1, 404 aa)
- NuoK, NADH:ubiquinone oxidoreductase subunit 11 or 4L (chain K) (COG0713; EC 7.1.1.2): K529_RS09545 (WP_005624625.1, 101 aa)
- NuoA, NADH:ubiquinone oxidoreductase subunit 3 (chain A) (COG0838; EC 7.1.1.2): K529_RS09630 (WP_005618552.1, 121 aa)
- NuoJ, NADH:ubiquinone oxidoreductase subunit 6 (chain J) (COG0839; EC 7.1.1.2): K529_RS09550 (WP_005624623.1, 200 aa)
- NuoC, NADH:ubiquinone oxidoreductase 27 kD subunit (chain C) (COG0852; EC 7.1.1.2): K529_RS09620 (WP_005618556.1, 201 aa)
- NuoH, NADH:ubiquinone oxidoreductase subunit 1 (chain H) (COG1005; EC 7.1.1.2): K529_RS09565 (WP_005624615.1, 345 aa)
- NuoN, NADH:ubiquinone oxidoreductase subunit 2 (chain N) (COG1007; EC 7.1.1.2): K529_RS09530 (WP_005624631.1, 478 aa)
- NuoM, NADH:ubiquinone oxidoreductase subunit 4 (chain M) (COG1008; EC 7.1.1.2): K529_RS09535 (WP_005624629.1, 521 aa)
- NuoL, Membrane H+-translocase/NADH:ubiquinone oxidoreductase subunit 5 (chain L)/Multisubunit Na+/H+ antiporter, MnhA subunit (COG1009; EC 7.1.1.2): K529_RS05890 (WP_005616390.1, 953 aa), K529_RS09540 (WP_005624628.1, 702 aa)
- NuoG, NADH dehydrogenase/NADH:ubiquinone oxidoreductase 75 kD subunit (chain G) (COG1034; EC 7.1.1.2): K529_RS09575 (WP_046002277.1, 672 aa)
- NuoI, Formate hydrogenlyase subunit 6/NADH:ubiquinone oxidoreductase 23 kD subunit (chain I) (COG1143; EC 7.1.1.2): K529_RS09560 (WP_005624618.1, 164 aa)
- NuoF, NADH:ubiquinone oxidoreductase, NADH-binding 51 kD subunit (chain F) (COG1894; EC 7.1.1.2): K529_RS09590 (WP_005618566.1, 432 aa), K529_RS19795 (WP_005614915.1, 562 aa)
- NuoE, NADH:ubiquinone oxidoreductase 24 kD subunit (chain E) (COG1905; EC 7.1.1.2): K529_RS09605 (WP_005618560.1, 410 aa), K529_RS19795 (WP_005614915.1, 562 aa)
- NDUFA12, NADH:ubiquinone oxidoreductase NDUFA12 subunit (Leigh syndrome) (COG3761): K529_RS05970 (WP_005639704.1, 128 aa)

Pathway or system: NADH dehydrogenase.
